7,8-dihydroneopterin triphosphate biosynthesis in Pseudobacteriovorax antillogorgiicola

Class: Cofactor biosynthesis. Proteins placed by automatic annotation (unreviewed entries).

Sub-pathway: 7,8-dihydroneopterin triphosphate from GTP
Step 1 of 1: GTP cyclohydrolase I (EC 3.5.4.16). Genes: folE (SAMN06296036_12192, A0A1Y6CFU2), folE (SAMN06296036_13436, A0A1Y6CNI3)
  GTP + H2O = 7,8-dihydroneopterin 3'-triphosphate + formate + H(+) [RHEA:17473]
